A KEGG organism pathway
Organism: Microbulbifer variabilis (Prokaryotes > Bacteria > other Gammaproteobacteria > Microbulbifer)
Genes are placed on KEGG's reference pathway by orthology. The organism may not use every step.
Only part of this genome's gene assignments is listed here.

Genes
* ppk1 (MJO52_18405): polyphosphate kinase 1 [K00937; EC 2.7.4.1]
* pnp (MJO52_17095): polyribonucleotide nucleotidyltransferase [K00962; EC 2.7.7.8]
* pcnB (MJO52_17050): polynucleotide adenylyltransferase PcnB [K00970; EC 2.7.7.19]
* eno (MJO52_06240): phosphopyruvate hydratase [K01689; EC 4.2.1.11]
* rho (MJO52_01100): transcription termination factor Rho [K03628]
* rho (MJO52_08240): transcription termination factor Rho [K03628]
* recQ (MJO52_07165): DNA helicase RecQ [K03654; EC 5.6.2.4]
* hfq (MJO52_01315): RNA chaperone Hfq [K03666]
* rhlB (MJO52_16235): ATP-dependent RNA helicase RhlB [K03732; EC 5.6.2.7]
* dnaK (MJO52_17480): molecular chaperone DnaK [K04043]
* groL (MJO52_05625): chaperonin GroEL [K04077; EC 5.6.1.7]
* MJO52_04515: DEAD\/DEAH box helicase [K05592; EC 5.6.2.7]
* MJO52_11720: Rne\/Rng family ribonuclease [K08300; EC 3.1.26.12]
* MJO52_18935: DEAD\/DEAH box helicase [K11927; EC 5.6.2.7]
* rnr (MJO52_01510): ribonuclease R [K12573; EC 3.1.13.1]

This pathway is RNA degradation - Microbulbifer variabilis.
KEGG pathway mvb03018
Class: Genetic Information Processing > Folding, sorting and degradation

The correct processing, quality control and turnover of cellular RNA molecules are critical to many aspects in the expression of genetic information. In eukaryotes, two major pathways of mRNA decay exist and both pathways are initiated by poly(A) shortening of the mRNA. In the 5' to 3' pathway, this is followed by decapping which then permits the 5' to 3' exonucleolytic degradation of transcripts. In the 3' to 5' pathway, the exosome, a large multisubunit complex, plays a key role. The exosome exists in archaeal cells, too. In bacteria, endoribonuclease E, a key enzyme involved in RNA decay and processing, organizes a protein complex called degradosome. RNase E or R interacts with the phosphate-dependent exoribonuclease polynucleotide phosphorylase, DEAD-box helicases, and additional factors in the RNA-degrading complex.
